Pathway: Valine, leucine and isoleucine biosynthesis - Takifugu flavidus (sansaifugu)
KEGG pathway tfs00290
Organism: Takifugu flavidus (sansaifugu) (Eukaryotes > Animals > Fishes > other Teleostei)
The steps and any description are KEGG's general ones. This genome's genes are matched to them by orthology.
Class: Metabolism > Amino acid metabolism

[Reactions]
- 3-Methyl-2-oxobutanoic acid => L-Valine. L-Valine + 2-Oxoglutarate <=> 3-Methyl-2-oxobutanoic acid + L-Glutamate (R01214, EC 2.6.1.42). Catalysed by branched-chain amino acid aminotransferase: bcat2 (130515538), bcat1 (130519332).
- (S)-3-Methyl-2-oxopentanoic acid => L-Isoleucine. L-Isoleucine + 2-Oxoglutarate <=> (S)-3-Methyl-2-oxopentanoic acid + L-Glutamate (R02199, EC 2.6.1.42). Catalysed by branched-chain amino acid aminotransferase: bcat2, bcat1.
- L-Threonine => 2-Oxobutanoate. L-Threonine <=> 2-Oxobutanoate + Ammonia (R00996, EC 4.3.1.19). Catalysed by threonine dehydratase: 130534231; L-serine/L-threonine ammonia-lyase: sdsl (130540372).
- L-Leucine <=> 4-Methyl-2-oxopentanoate. L-Leucine + 2-Oxoglutarate <=> 4-Methyl-2-oxopentanoate + L-Glutamate (R01090, EC 2.6.1.42). Catalysed by branched-chain amino acid aminotransferase: bcat2, bcat1.

[Compounds on the reference map, across all species]
Pyruvate; Acetyl-CoA; 2-Oxobutanoate; L-Leucine; 3-Methyl-2-oxobutanoic acid; L-Valine; L-Threonine; 4-Methyl-2-oxopentanoate; L-Isoleucine; (S)-3-Methyl-2-oxopentanoic acid; 2-Methylmaleate; alpha-Isopropylmalate; (R)-2-Methylmalate; 2-Isopropylmaleate; 3-Hydroxy-3-methyl-2-oxobutanoic acid; (2S)-2-Isopropyl-3-oxosuccinate; (R)-2,3-Dihydroxy-3-methylbutanoate; (2R,3S)-3-Isopropylmalate; (S)-2-Aceto-2-hydroxybutanoate; (R)-2,3-Dihydroxy-3-methylpentanoate; (S)-2-Acetolactate; D-erythro-3-Methylmalate; (R)-3-Hydroxy-3-methyl-2-oxopentanoate

[Related pathways]
- Glycine, serine and threonine metabolism; Valine, leucine and isoleucine degradation; Pyruvate metabolism
